Folate transport and metabolism - Bos javanicus (banteng)
KEGG pathway bjv04981
Organism: Bos javanicus (banteng) (Eukaryotes > Animals > Mammals > Artiodactyla)
Genes are placed on KEGG's reference pathway by orthology. The organism may not use every step.
Only part of this genome's gene assignments is listed here.
Class: Organismal Systems > Digestive system

Genes:
DHFR (133251627): dihydrofolate reductase [K00287; EC 1.5.1.3]
BHMT (133255601): betaine-homocysteine S-methyltransferase [K00544; EC 2.1.1.5]
BHMT2 (133255600): homocysteine S-methyltransferase [K00547; EC 2.1.1.10]
133248027: solute carrier organic anion transporter family, member 1B [K05043]
ABCC1 (133238283): ATP-binding cassette, subfamily C (CFTR/MRP), member 1 [K05665; EC 7.6.2.3]
ABCC3 (133232216): ATP-binding cassette, subfamily C (CFTR/MRP), member 3 [K05667]
ABCC5 (133246216): ATP-binding cassette, subfamily C (CFTR/MRP), member 5 [K05668]
SLC22A8 (133241350): MFS transporter, OCT family, solute carrier family 22 (organic anion transporter), member 8 [K08205]
133226807: folate receptor [K13649]
SLCO2B1 (133226851): solute carrier organic anion transporter family, member 2B [K14352]
FOLH1 (133241018): glutamate carboxypeptidase II (folate hydrolase 1) [K14592; EC 3.4.17.21]
SLC46A1 (133231858): MFS transporter, PCFT/HCP family, solute carrier family 46 (folate transporter), member 1 [K14613]
MTHFR (133227782): methylenetetrahydrofolate reductase (NADPH) [K25004; EC 1.5.1.53]
